Tricarboxylic acid cycle in Gracilibacillus boraciitolerans JCM 21714

Class: Carbohydrate metabolism. Proteins placed by automatic annotation (unreviewed entries).

Sub-pathway: (S)-malate from fumarate
Step 1 of 1: fumarate hydratase (EC 4.2.1.2). Genes: fumC (JCM21714_3825, W4VP78)
  (S)-malate = fumarate + H2O [RHEA:12460]

Sub-pathway: oxaloacetate from (S)-malate (quinone route)
Step 1 of 1: malate dehydrogenase (quinone) (EC 1.1.5.4). Genes: JCM21714_3034 (W4VKM7), JCM21714_3033 (W4VMH4)
  (S)-malate + a quinone = a quinol + oxaloacetate [RHEA:46012]

Sub-pathway: isocitrate from oxaloacetate
Step 2 of 2: aconitate hydratase (EC 4.2.1.3). Genes: JCM21714_458 (W4VFC1), JCM21714_4305 (W4VPK7)
  citrate = D-threo-isocitrate [RHEA:10336]

Sub-pathway: succinate from succinyl-CoA (ligase route)
Step 1 of 1: succinate--CoA ligase (ADP-forming) (EC 6.2.1.5); succinate--CoA ligase (GDP-forming) (EC 6.2.1.4). Genes: sucC (JCM21714_598, W4VE01), sucD (JCM21714_597, W4VFV2)
  succinate + ATP + CoA = succinyl-CoA + ADP + phosphate [RHEA:17661]
  GTP + succinate + CoA = succinyl-CoA + GDP + phosphate [RHEA:22120]

Not placed at a step:
Other members. Genes: JCM21714_2020 (W4VIM0)
